Pathway: Monobactam biosynthesis - Entomobacter blattae
KEGG pathway ebla00261
Organism: Entomobacter blattae (Prokaryotes > Bacteria > Alphaproteobacteria > Entomobacter)
The steps and any description are KEGG's general ones. This genome's genes are matched to them by orthology.
Class: Metabolism > Biosynthesis of other secondary metabolites

[Reactions]
- L-Aspartate => 4-Phospho-L-aspartate. ATP + L-Aspartate <=> ADP + 4-Phospho-L-aspartate (R00480, EC 2.7.2.4). Catalysed by aspartate kinase: JGUZn3_19220.
- Sulfate => Adenylyl sulfate. ATP + Sulfate <=> Diphosphate + Adenylyl sulfate (R00529, EC 2.7.7.4). Catalysed by bifunctional enzyme CysN/CysC: cysNC (JGUZn3_20090); sulfate adenylyltransferase subunit 2: cysD (JGUZn3_20080).
- Pyruvate + L-Aspartate 4-semialdehyde => (2S,4S)-4-Hydroxy-2,3,4,5-tetrahydrodipicolinate. L-Aspartate 4-semialdehyde + Pyruvate <=> (2S,4S)-4-Hydroxy-2,3,4,5-tetrahydrodipicolinate + H2O (R10147, EC 4.3.3.7). Catalysed by 4-hydroxy-tetrahydrodipicolinate synthase: dapA (JGUZn3_15270).
- (2S,4S)-4-Hydroxy-2,3,4,5-tetrahydrodipicolinate => 2,3,4,5-Tetrahydrodipicolinate. 2,3,4,5-Tetrahydrodipicolinate + NAD+ + H2O <=> (2S,4S)-4-Hydroxy-2,3,4,5-tetrahydrodipicolinate + NADH + H+ (R04198, EC 1.17.1.8). Catalysed by 4-hydroxy-tetrahydrodipicolinate reductase: dapB (JGUZn3_05540).
- (2S,4S)-4-Hydroxy-2,3,4,5-tetrahydrodipicolinate => 2,3,4,5-Tetrahydrodipicolinate. 2,3,4,5-Tetrahydrodipicolinate + NADP+ + H2O <=> (2S,4S)-4-Hydroxy-2,3,4,5-tetrahydrodipicolinate + NADPH + H+ (R04199, EC 1.17.1.8). Catalysed by 4-hydroxy-tetrahydrodipicolinate reductase: dapB.

[Other genes on the map]
- asd2 (JGUZn3_04320): Aspartate-semialdehyde dehydrogenase 2 [K00133; EC 1.2.1.11]
